KBase model GCF_001412615.1: Glyoxylate and dicarboxylate metabolism
Organism: Pyrodictium delaneyi
6 reactions and 7 genes.
The model file names no subsystems; reactions are grouped by the subsystem or pathway that their identifiers have in BiGG, VMH, KEGG or MetaCyc, so a group may be only a fragment of its pathway.

1. (R)-Glycerate:NAD+ oxidoreductase, EC 1.1.1.60
   NAD + Glycerate <=> NADH + H+ + Tartronate semialdehyde  (cytosol)
   Genes: Pyrde_RS10160
   KEGG R01745

2. (R)-Glycerate:NADP+ oxidoreductase, EC 1.1.1.60
   NADP + Glycerate <=> NADPH + H+ + Tartronate semialdehyde  (cytosol)
   Genes: Pyrde_RS10160
   KEGG R01747

3. (R,R)-tartrate hydro-lyase (oxaloacetate-forming), EC 4.2.1.32
   Tartrate => H2O + Oxaloacetate  (cytosol)
   Genes: Pyrde_RS09680 or Pyrde_RS09675
   KEGG R00339

4. Glycolate:NADP+ oxidoreductase, EC 1.1.1.26, 1.1.1.79
   NADP + Glycolate <=> NADPH + Glyoxalate + H+  (cytosol)
   Genes: gyaR [Pyrde_RS08080]
   KEGG R00465

5. Glycolate:NAD+ oxidoreductase, EC 1.1.1.26, 1.1.1.29, 1.1.99.14
   NAD + Glycolate <=> NADH + Glyoxalate + H+  (cytosol)
   Genes: gyaR [Pyrde_RS08080]
   KEGG R00717

6. Formate:NAD+ oxidoreductase, EC 1.17.1.9, 1.2.1.2
   NAD + Formate => NADH + CO2  (cytosol)
   Genes: Pyrde_RS07660 or Pyrde_RS07670 or Pyrde_RS07665
   KEGG R00519

Genes: Pyrde_RS10160, Pyrde_RS09680, Pyrde_RS09675, gyaR, Pyrde_RS07660, Pyrde_RS07670, Pyrde_RS07665